A KEGG organism pathway
Organism: Natator depressus (flatback sea turtle) (Eukaryotes > Animals > Reptiles > Testudines)
Projected from a reference pathway through KEGG orthologs, so not all of it need apply to this organism.
Only part of this genome's gene assignments is listed here.

Interactions and regulation (reference wiring, genes placed by orthology)
* Key: -> activation, -| inhibition, => induced expression, =| repressed expression, --- binding, -+- dissociation, ..> indirect effect, -/- lost interaction, ... state change.
* TNF -> TNFRSF1A; TNFRSF1B
* TNFRSF1A -> TRADD
* TRADD -> TRAF2
* TRAF2 -> MTOR; MAPK10/MAPK8/MAPK9; CHUK/IKBKB/IKBKG (indirect effect)
* MTOR -| IRS1 group (IRS1, IRS4, IRS2, 141978882 [IRS1])
* CHUK/IKBKB/IKBKG phosphorylates NFKBIB/NFKBIA
* CHUK/IKBKB/IKBKG -| IRS1 group (phosphorylation)
* MAPK10/MAPK8/MAPK9 -| IRS1 group (phosphorylation)
* TNFRSF1B -> TRAF2
* NFKB1/RELA -+- NFKBIB/NFKBIA
* NFKB1/RELA => SOCS3/141976426 [SOCS3]
* SOCS3/141976426 [SOCS3] -| IRS1 group; LEPR; JAK2
* LEPR -> JAK2
* LEPR -> PPARA; STK11 (indirect effect)
* JAK2 -> STAT3; PTPN11/142000817 [PTPN11] (phosphorylation)
* STAT3 => SOCS3/141976426 [SOCS3]; POMC; CPT1C/CPT1A/CPT1B
* STAT3 =| PPARGC1A; AGRP; NPY
* CPT1C/CPT1A/CPT1B is linked to ACSL1 group (ACSL1, ACSL5, ACSL6, ACSL4, ACSL3, ACSBG2, ACSBG1) via Acyl-CoA
* ACSL1 group is linked to Fatty acid (relation type not given)
* PPARA => CPT1C/CPT1A/CPT1B
* PPARA is linked to Long-chain fatty acid (relation type not given)
* STK11 -> PRKAA1 group (PRKAA1, PRKAA2, PRKAB2, PRKAB1, PRKAG1, PRKAG2, PRKAG3) (phosphorylation)
* PRKAA1 group -> SLC2A4/SLC2A1 (indirect effect)
* PRKAA1 group -| PCK2/PCK1 (indirect effect)
* PRKAA1 group -| ACACB (phosphorylation)
* ACACB is linked to CPT1C/CPT1A/CPT1B via Malonyl-CoA
* PRKCQ -> CHUK/IKBKB/IKBKG; MAPK10/MAPK8/MAPK9
* PRKCQ is linked to Diacylglycerol (relation type not given)
* AKT2/AKT3/AKT1 is linked to N-Acylsphingosine (relation type not given)
* CD36 is linked to Fatty acid (relation type not given)
* LEP -> LEPR
* 141994031 [ADIPOQ] -> ADIPOR1/ADIPOR2/141976221 [ADIPOR]
* ADIPOR1/ADIPOR2/141976221 [ADIPOR] -> PPARA (indirect effect)
* ADIPOR1/ADIPOR2/141976221 [ADIPOR] --- APPL1
* Calcium cation -> CAMKK2
* CAMKK2 -> PRKAA1 group (phosphorylation)
* RXRA/RXRB/RXRG is linked to 9-cis-Retinoic acid (relation type not given)

Genes
* PCK2 (141996991): phosphoenolpyruvate carboxykinase (GTP) [K01596; EC 4.1.1.32]
* PCK1 (141997074): phosphoenolpyruvate carboxykinase (GTP) [K01596; EC 4.1.1.32]
* ACSL1 (141986588): long-chain-fatty-acid---CoA ligase [K01897; EC 6.2.1.3]
* ACSL5 (141991727): long-chain-fatty-acid---CoA ligase [K01897; EC 6.2.1.3]
* ACSL6 (141991972): long-chain-fatty-acid---CoA ligase [K01897; EC 6.2.1.3]
* ACSL4 (141993150): long-chain-fatty-acid---CoA ligase [K01897; EC 6.2.1.3]
* ACSL3 (141994005): long-chain-fatty-acid---CoA ligase [K01897; EC 6.2.1.3]
* ACACB (141999549): acetyl-CoA carboxylase / biotin carboxylase 2 [K01946; EC 6.4.1.2, 6.3.4.14, 2.1.3.15]
* NFKB1 (141986307): nuclear factor NF-kappa-B p105 subunit [K02580]
* NFKBIB (141976781): NF-kappa-B inhibitor beta [K02581]
* TNF (141998265): tumor necrosis factor superfamily, member 2 [K03156]
* TNFRSF1A (142000543): tumor necrosis factor receptor superfamily member 1A [K03158]
* TRADD (141996493): tumor necrosis factor receptor type 1-associated DEATH domain protein [K03171]
* TRAF2 (141999857): TNF receptor-associated factor 2 [K03173; EC 2.3.2.27]
* MAPK10 (141986243): mitogen-activated protein kinase 8/9/10 (c-Jun N-terminal kinase) [K04440; EC 2.7.11.24]
* MAPK8 (141990847): mitogen-activated protein kinase 8/9/10 (c-Jun N-terminal kinase) [K04440; EC 2.7.11.24]
* MAPK9 (141991920): mitogen-activated protein kinase 8/9/10 (c-Jun N-terminal kinase) [K04440; EC 2.7.11.24]
* JAK2 (141987711): Janus kinase 2 [K04447; EC 2.7.10.2]
* AKT2 (141976647): RAC serine/threonine-protein kinase [K04456; EC 2.7.11.1]
* AKT3 (141985125): RAC serine/threonine-protein kinase [K04456; EC 2.7.11.1]
* AKT1 (141989535): RAC serine/threonine-protein kinase [K04456; EC 2.7.11.1]
* CHUK (141990870): inhibitor of nuclear factor kappa-B kinase subunit alpha [K04467; EC 2.7.11.10]
* STAT3 (141978666): signal transducer and activator of transcription 3 [K04692]
* 141976426: suppressor of cytokine signaling 3 [K04696]
* SOCS3 (141998170): suppressor of cytokine signaling 3 [K04696]
* NFKBIA (141990128): NF-kappa-B inhibitor alpha [K04734]
* RELA (141991431): transcription factor p65 [K04735]
* LEPR (141992457): leptin receptor [K05062]
* TNFRSF1B (141974378): tumor necrosis factor receptor superfamily member 1B [K05141]
* POMC (141983735): proopiomelanocortin [K05228]
* AGRP (141996766): agouti related protein [K05231]
* NPY (141983069): neuropeptide Y [K05232]
* LEP (141987727): leptin [K05424]
* CD36 (141987346): CD36 antigen [K06259]
* IRS4 (141993147): insulin receptor substrate 2 [K07187]
* IRS2 (141993834): insulin receptor substrate 2 [K07187]
* SLC2A4 (141978845): MFS transporter, SP family, solute carrier family 2 (facilitated glucose transporter), member 4 [K07191]
* PRKAA1 (141987293): 5'-AMP-activated protein kinase, catalytic alpha subunit [K07198; EC 2.7.11.31]
* PRKAA2 (141992490): 5'-AMP-activated protein kinase, catalytic alpha subunit [K07198; EC 2.7.11.31]
* PRKAB2 (141992155): 5'-AMP-activated protein kinase, regulatory beta subunit [K07199]
* PRKAB1 (141999432): 5'-AMP-activated protein kinase, regulatory beta subunit [K07199]
* PRKAG1 (141975050): 5'-AMP-activated protein kinase, regulatory gamma subunit [K07200]
* PRKAG2 (141983306): 5'-AMP-activated protein kinase, regulatory gamma subunit [K07200]
* PRKAG3 (141995790): 5'-AMP-activated protein kinase, regulatory gamma subunit [K07200]
* PPARGC1A (141986740): alpha peroxisome proliferator-activated receptor gamma coactivator 1-alpha [K07202]
* MTOR (141974392): serine/threonine-protein kinase mTOR [K07203; EC 2.7.11.1]
* IKBKB (141978109): inhibitor of nuclear factor kappa-B kinase subunit beta [K07209; EC 2.7.11.10]
* IKBKG (141976551): inhibitor of nuclear factor kappa-B kinase subunit gamma [K07210]
* PTPN11 (141999644): tyrosine-protein phosphatase non-receptor type 11 [K07293; EC 3.1.3.48]
* 142000817: tyrosine-protein phosphatase non-receptor type 11 [K07293; EC 3.1.3.48]
* PPARA (141975771): peroxisome proliferator-activated receptor alpha [K07294]
* 141994031: adiponectin [K07296]
* ADIPOR1 (141975490): adiponectin receptor [K07297]
* 141976221: adiponectin receptor [K07297]
* ADIPOR2 (141977405): adiponectin receptor [K07297]
* STK11 (141977724): serine/threonine-protein kinase 11 [K07298; EC 2.7.11.1]
* SLC2A1 (142000660): MFS transporter, SP family, solute carrier family 2 (facilitated glucose transporter), member 1 [K07299]
* CAMKK2 (141999429): calcium/calmodulin-dependent protein kinase kinase 2 [K07359; EC 2.7.11.17]
* RXRA (141999761): retinoid X receptor alpha [K08524]
* RXRB (141999022): retinoid X receptor beta [K08525]
* RXRG (141992177): retinoid X receptor gamma [K08526]
* APPL1 (141990490): DCC-interacting protein 13 alpha [K08733]
* CPT1C (141976211): carnitine O-palmitoyltransferase 1, liver isoform [K08765; EC 2.3.1.21]
* CPT1A (141988773): carnitine O-palmitoyltransferase 1, liver isoform [K08765; EC 2.3.1.21]
* ACSBG2 (141977925): long-chain-fatty-acid---CoA ligase [K15013; EC 6.2.1.3]
* ACSBG1 (141995166): long-chain-fatty-acid---CoA ligase [K15013; EC 6.2.1.3]
* 141978882: insulin receptor substrate 1 [K16172]
* IRS1 (141993994): insulin receptor substrate 1 [K16172]
* PRKCQ (141980919): novel protein kinase C theta type [K18052; EC 2.7.11.13]
* CPT1B (141980987): carnitine O-palmitoyltransferase 1, muscle isoform [K19523; EC 2.3.1.21]

This pathway is Adipocytokine signaling pathway - Natator depressus (flatback sea turtle).
KEGG pathway nds04920
Class: Organismal Systems > Endocrine system
